Organism: Erwinia piriflorinigrans CFBP 5888. Proteins placed by automatic annotation (unreviewed entries).

Sub-pathway: (R,R)-butane-2,3-diol from pyruvate
Step 2 of 3: acetolactate decarboxylase (EC 4.1.1.5). Genes: alsD (EPIR_0012, V5Z2M3)
  (2S)-2-acetolactate + H(+) = (R)-acetoin + CO2 [RHEA:21580]

Pathway: (R,R)-butane-2,3-diol biosynthesis (polyol metabolism) in Erwinia piriflorinigrans CFBP 5888.
